# Cytoskeleton organisation > plastid movement

Organism: Selaginella moellendorffii
Source: MapMan bin assignment (PLAZA 5.0)

Cytoskeleton organisation > plastid movement > motility factor (CHUP) (2):
SMO361G0678, SMO361G0381

Cytoskeleton organisation > plastid movement > accessory motility factor (KAC) (2):
SMO169G0019, SMO337G0058

Cytoskeleton organisation > plastid movement > actin filament-bundling factor (THRUMIN) (1):
SMO236G0069

Cytoskeleton organisation > plastid movement > actin stability co-factor (PMIR) (2):
SMO164G0113, SMO200G0181

Identifier: 20.5
Parent bin: Cytoskeleton organisation
Child terms with annotated genes: Cytoskeleton organisation > plastid movement > motility factor (CHUP) (2); Cytoskeleton organisation > plastid movement > accessory motility factor (KAC) (2); Cytoskeleton organisation > plastid movement > actin filament-bundling factor (THRUMIN) (1); Cytoskeleton organisation > plastid movement > actin stability co-factor (PMIR) (2)
